Organism: Pirellulimonas nuda. Proteins placed by automatic annotation (unreviewed entries).

Sub-pathway: chorismate from D-erythrose 4-phosphate and phosphoenolpyruvate
Step 2 of 7: 3-dehydroquinate synthase (EC 4.2.3.4). Genes: aroB (Pla175_05040, A0A518D6P1)
  7-phospho-2-dehydro-3-deoxy-D-arabino-heptonate = 3-dehydroquinate + phosphate [RHEA:21968]
Step 3 of 7: 3-dehydroquinate dehydratase (EC 4.2.1.10); shikimate dehydrogenase (NADP(+)) (EC 1.1.1.25). Genes: aroE_2 (Pla175_14430, A0A518D9G0)
  3-dehydroquinate = 3-dehydroshikimate + H2O [RHEA:21096]
  shikimate + NADP(+) = 3-dehydroshikimate + NADPH + H(+) [RHEA:17737]
Step 5 of 7: shikimate kinase (EC 2.7.1.71). Genes: aroL (Pla175_14410, A0A518D9B8)
  shikimate + ATP = 3-phosphoshikimate + ADP + H(+) [RHEA:13121]
Step 6 of 7: 3-phosphoshikimate 1-carboxyvinyltransferase (EC 2.5.1.19). Genes: aroA (Pla175_20780, A0A518DB36)
  3-phosphoshikimate + phosphoenolpyruvate = 5-O-(1-carboxyvinyl)-3-phosphoshikimate + phosphate [RHEA:21256]
Step 7 of 7: chorismate synthase (EC 4.2.3.5). Genes: aroC (Pla175_06750, A0A518D789)
  5-O-(1-carboxyvinyl)-3-phosphoshikimate = chorismate + phosphate [RHEA:21020]

Pathway: chorismate biosynthesis (metabolic intermediate biosynthesis) in Pirellulimonas nuda.
